Organism: Pseudomonas flexibilis. Proteins placed by automatic annotation (unreviewed entries).

Sub-pathway: 1-deoxy-D-xylulose 5-phosphate from D-glyceraldehyde 3-phosphate and pyruvate
Step 1 of 1: 1-deoxy-D-xylulose-5-phosphate synthase (EC 2.2.1.7). Genes: dxs (PT85_17000, A0A0B3BQZ8)
  D-glyceraldehyde 3-phosphate + pyruvate + H(+) = 1-deoxy-D-xylulose 5-phosphate + CO2 [RHEA:12605]

Pathway: 1-deoxy-D-xylulose 5-phosphate biosynthesis (metabolic intermediate biosynthesis) in Pseudomonas flexibilis.
